One subsystem of EMBL GEMs Formivibrio citricus DSM 6150, a genome-scale metabolic model of Formivibrio citricus DSM 6150: 8 reactions and 5 genes.
The model file names no subsystems; reactions are grouped by the subsystem or pathway that their identifiers have in BiGG, VMH, KEGG or MetaCyc, so a group may be only a fragment of its pathway.

1. D Lysine2 oxoglutarate aminotransferase
   2-Oxoglutarate + D-Lysine <=> D-Glutamate + 6-Amino-2-oxohexanoate  (cytosol)
   Genes: WP_091191563.1

2. D Lysinepyruvate aminotransferase
   Pyruvate + D-Lysine <=> D-Alanine + 6-Amino-2-oxohexanoate  (cytosol)
   Genes: WP_091191563.1

3. Lysine oxygenase, EC 1.13.12.2
   L-Lysine + O2 => CO2 + H+ + H2O + 5-Aminopentanamide  (cytosol)

4. APENTAMAH, EC 3.5.1.30
   H2O + 5-Aminopentanamide => 5-Aminopentanoate + Ammonia  (cytosol)

5. 5-aminopentanoate:2-oxoglutarate aminotransferase, EC 2.6.1.48
   2-Oxoglutarate + 5-Aminopentanoate <=> L-Glutamate + 5-Oxopentanoate  (cytosol)
   Genes: WP_091191791.1

6. Glutarate-semialdehyde:NAD+ oxidoreductase, EC 1.2.1.20
   H2O + Nicotinamide adenine dinucleotide + 5-Oxopentanoate => 2 H+ + Nicotinamide adenine dinucleotide - reduced + Glutarate  (cytosol)
   Genes: WP_091191566.1 or WP_091197279.1

7. Glutaryl-CoA synthetase, EC 6.2.1.6
   ATP + Coenzyme A + Glutarate => ADP + Phosphate + Glutaryl-CoA  (cytosol)
   Genes: WP_091189577.1

8. Glutaryl-CoA dehydrogenase (citosol), EC 1.3.99.7
   Flavin adenine dinucleotide oxidized + H+ + Glutaryl-CoA => Crotonoyl-CoA + CO2 + Flavin adenine dinucleotide reduced  (cytosol)

Subsystem: Lysine metabolism